Pathway: Folate biosynthesis - Pyrobaculum oguniense
KEGG pathway pog00790
Organism: Pyrobaculum oguniense (Prokaryotes > Archaea > Thermoproteota > Pyrobaculum)
Projected from a reference pathway through KEGG orthologs, so not all of it need apply to this organism.
Class: Metabolism > Metabolism of cofactors and vitamins

## Molybdenum cofactor biosynthesis, GTP => molybdenum cofactor (module M00880, complete in this genome)
(1) GTP => (8S)-3',8-Cyclo-7,8-dihydroguanosine 5'-triphosphate. GTP + S-Adenosyl-L-methionine + Reduced acceptor <=> (8S)-3',8-Cyclo-7,8-dihydroguanosine 5'-triphosphate + 5'-Deoxyadenosine + L-Methionine + Acceptor (R09394, EC 4.1.99.22). Catalysed by GTP 3',8-cyclase: Pogu_2432.
(2) (8S)-3',8-Cyclo-7,8-dihydroguanosine 5'-triphosphate => Precursor Z. (8S)-3',8-Cyclo-7,8-dihydroguanosine 5'-triphosphate + H2O <=> Precursor Z + Diphosphate (R11372, EC 4.6.1.17). Catalysed by cyclic pyranopterin monophosphate synthase: Pogu_2441.
(3) Precursor Z => Molybdopterin. Precursor Z + 2 Thiocarboxy-[sulfur-carrier protein] <=> Molybdopterin + 2 Sulfur-carrier protein (R09395, EC 2.8.1.12). Catalysed by MoaE-MoaD fusion protein: Pogu_2496.
(4) Molybdopterin => Adenylated molybdopterin. ATP + Molybdopterin <=> Diphosphate + Adenylated molybdopterin (R09726, EC 2.7.7.75). Catalysed by molybdopterin adenylyltransferase: Pogu_2332.
(5) Adenylated molybdopterin => Molybdoenzyme molybdenum cofactor. Adenylated molybdopterin + Molybdate <=> Molybdoenzyme molybdenum cofactor + AMP + H2O (R09735, EC 2.10.1.1). Catalysed by molybdopterin molybdotransferase: Pogu_0271, Pogu_0272, Pogu_0336.

## PreQ1 biosynthesis, GTP => 7-Aminomethyl-7-deazaguanine (module M00988, partly present)
(1) GTP => Formamidopyrimidine nucleoside triphosphate. GTP + H2O <=> Formamidopyrimidine nucleoside triphosphate (R00428, EC 3.5.4.16). Catalysed by GTP cyclohydrolase IA: Pogu_2765.
(2) Formamidopyrimidine nucleoside triphosphate => 2,5-Diaminopyrimidine nucleoside triphosphate. Formamidopyrimidine nucleoside triphosphate + H2O <=> 2,5-Diaminopyrimidine nucleoside triphosphate + Formate (R05046, EC 3.5.4.16). Catalysed by GTP cyclohydrolase IA: Pogu_2765.
(3) 2,5-Diaminopyrimidine nucleoside triphosphate <=> 2,5-Diamino-6-(5'-triphosphoryl-3',4'-trihydroxy-2'-oxopentyl)-amino-4-oxopyrimidine (R05048, EC 3.5.4.16). Catalysed by GTP cyclohydrolase IA: Pogu_2765.
(4) 2,5-Diamino-6-(5'-triphosphoryl-3',4'-trihydroxy-2'-oxopentyl)-amino-4-oxopyrimidine => 7,8-Dihydroneopterin 3'-triphosphate. 7,8-Dihydroneopterin 3'-triphosphate + H2O <=> 2,5-Diamino-6-(5'-triphosphoryl-3',4'-trihydroxy-2'-oxopentyl)-amino-4-oxopyrimidine (R04639, EC 3.5.4.16). Catalysed by GTP cyclohydrolase IA: Pogu_2765.
(5) 7,8-Dihydroneopterin 3'-triphosphate => 6-Carboxy-5,6,7,8-tetrahydropterin. Reaction R09959. No gene is listed for this step.
(6) 6-Carboxy-5,6,7,8-tetrahydropterin => 7-Carboxy-7-carbaguanine. 6-Carboxy-5,6,7,8-tetrahydropterin <=> 7-Carboxy-7-carbaguanine + Ammonia (R10002, EC 4.3.99.3). Catalysed by 7-carboxy-7-deazaguanine synthase: Pogu_1182.
(7) 7-Carboxy-7-carbaguanine => 7-Cyano-7-carbaguanine. 2 ATP + Ammonia + 7-Carboxy-7-carbaguanine <=> 2 AMP + 2 Diphosphate + 7-Cyano-7-carbaguanine (R09978, EC 6.3.4.20). Catalysed by 7-cyano-7-deazaguanine synthase: Pogu_2781.
(8) 7-Cyano-7-carbaguanine => 7-Aminomethyl-7-carbaguanine. Reaction R07605. No gene is listed for this step.

## Further reactions
- 6-(Hydroxymethyl)-7,8-dihydropterin => 6-Hydroxymethyl-7,8-dihydropterin diphosphate. ATP + 6-(Hydroxymethyl)-7,8-dihydropterin <=> AMP + 6-Hydroxymethyl-7,8-dihydropterin diphosphate (R03503, EC 2.7.6.3). Catalysed by 2-amino-4-hydroxy-6-hydroxymethyldihydropteridine diphosphokinase: Pogu_0672.
- 6-(Hydroxymethyl)-7,8-dihydropterin => Dihydropteroate. 6-(Hydroxymethyl)-7,8-dihydropterin + 4-Aminobenzoate <=> Dihydropteroate + H2O (R03066, EC 2.5.1.15). Catalysed by dihydropteroate synthase: Pogu_0902.
- 6-Hydroxymethyl-7,8-dihydropterin diphosphate => Dihydropteroate. 6-Hydroxymethyl-7,8-dihydropterin diphosphate + 4-Aminobenzoate <=> Diphosphate + Dihydropteroate (R03067, EC 2.5.1.15). Catalysed by dihydropteroate synthase: Pogu_0902.
- 4-(beta-D-Ribofuranosyl)aniline 5'-phosphate + 6-Hydroxymethyl-7,8-dihydropterin diphosphate => N-[(7,8-Dihydropterin-6-yl)methyl]-4-(beta-D-ribofuranosyl)aniline 5'-phosphate. 6-Hydroxymethyl-7,8-dihydropterin diphosphate + 4-(beta-D-Ribofuranosyl)aniline 5'-phosphate <=> N-[(7,8-Dihydropterin-6-yl)methyl]-4-(beta-D-ribofuranosyl)aniline 5'-phosphate + Diphosphate (R10339, EC 2.5.1.105). Catalysed by 7,8-dihydropterin-6-yl-methyl-4-(beta-D-ribofuranosyl)aminobenzene 5'-phosphate synthase: Pogu_1547.
- 4a-Hydroxytetrahydrobiopterin => Dihydrobiopterin. 4a-Hydroxytetrahydrobiopterin <=> Dihydrobiopterin + H2O (R04734, EC 4.2.1.96). Catalysed by 4a-hydroxytetrahydrobiopterin dehydratase: Pogu_0976.
- Molybdoenzyme molybdenum cofactor => Guanylyl molybdenum cofactor. Molybdoenzyme molybdenum cofactor + GTP <=> Guanylyl molybdenum cofactor + Diphosphate (R11581, EC 2.7.7.77). Catalysed by molybdenum cofactor guanylyltransferase: Pogu_0263.
- Molybdoenzyme molybdenum cofactor => Cytidylyl molybdenum cofactor. Molybdoenzyme molybdenum cofactor + CTP <=> Cytidylyl molybdenum cofactor + Diphosphate (R11582, EC 2.7.7.76). Catalysed by molybdenum cofactor cytidylyltransferase: Pogu_0103.

## Compounds on the reference map, across all species
GTP; Tetrahydrofolate; 5-Phospho-alpha-D-ribose 1-diphosphate; 4-Hydroxybenzoate; Chorismate; Glycolaldehyde; Dihydrobiopterin; Tetrahydrobiopterin; Dihydrofolate; Folate; 4-Aminobenzoate; Sepiapterin; Dihydropteroate; 5,6,7,8-Tetrahydromethanopterin; 6-(Hydroxymethyl)-7,8-dihydropterin; 2,5-Diamino-6-(5-phospho-D-ribosylamino)pyrimidin-4(3H)-one; Pyrimidodiazepine; 7,8-Dihydrobiopterin; THF-polyglutamate; 6-Pyruvoyltetrahydropterin; 6-Lactoyl-5,6,7,8-tetrahydropterin; 6-Hydroxymethyl-7,8-dihydropterin diphosphate; 7,8-Dihydroneopterin; 7,8-Dihydroneopterin 3'-triphosphate; Formamidopyrimidine nucleoside triphosphate; 2,5-Diaminopyrimidine nucleoside triphosphate; Molybdopterin; Dihydroneopterin phosphate; Neopterin; 7,8-Dihydromethanopterin; 2,5-Diamino-6-(5'-triphosphoryl-3',4'-trihydroxy-2'-oxopentyl)-amino-4-oxopyrimidine; Biopterin; THF-L-glutamate; 4-Amino-4-deoxychorismate; 4a-Hydroxytetrahydrobiopterin; 7-Cyano-7-carbaguanine; 7-Aminomethyl-7-carbaguanine; Molybdoenzyme molybdenum cofactor; Precursor Z; Tetrahydrosarcinapterin; Adenylated molybdopterin; Guanylyl molybdenum cofactor; 6-Carboxy-5,6,7,8-tetrahydropterin; 7-Carboxy-7-carbaguanine; L-threo-Tetrahydrobiopterin; 4-(beta-D-Ribofuranosyl)aniline 5'-phosphate; N-[(7,8-Dihydropterin-6-yl)methyl]-4-(beta-D-ribofuranosyl)aniline 5'-phosphate; 7,8-Dihydroneopterin 2'-phosphate; 7,8-Dihydroneopterin 2',3'-cyclic phosphate; 5,6,7,8-Tetrahydromonapterin; 7,8-Dihydromonapterin; 7,8-Dihydroxanthopterin; 7,8-Dihydromonapterin 3'-triphosphate; 4-(beta-D-Ribofuranosyl)phenol 5'-phosphate; (8S)-3',8-Cyclo-7,8-dihydroguanosine 5'-triphosphate; Cytidylyl molybdenum cofactor; Thio-molybdenum cofactor; 6-(1'-Hydroxy-2'-oxopropyl)-tetrahydropterin

## Modules complete in this genome
- Molybdenum cofactor biosynthesis, GTP => molybdenum cofactor (M00880)

## Related pathways
- Purine metabolism; Benzoate degradation; Phenylalanine, tyrosine and tryptophan biosynthesis; One carbon pool by folate; Methane metabolism
